NAD Metabolism in Mycoplasma capricolum subsp capricolum ATCC 27343
Subsystem of EMBL GEMs Mycoplasma capricolum subsp capricolum ATCC 27343, a genome-scale metabolic model of Mycoplasma capricolum subsp capricolum ATCC 27343. It holds 3 reactions and 2 genes.
The model file names no subsystems; reactions are grouped by the subsystem or pathway that their identifiers have in BiGG, VMH, KEGG or MetaCyc, so a group may be only a fragment of its pathway.

1. Nicotinate-mononucleotide adenylyltransferase (NADS2), EC 6.3.5.1
   ATP + Deamino-NAD+ + L-Glutamine + H2O -> AMP + L-Glutamate + H+ + NAD+ + Diphosphate  (cytosol)
   Genes: WP_041159833.1

2. Nicotinamide ribonucleotide phosphohydrolase (NMNHYD), EC 3.1.3.5
   H2O + NMN -> Phosphate + N Ribosylnicotinamide C11H15N2O5  (cytosol)

3. Purine nucleoside phosphorylase (PNP), EC 2.4.2.1
   Phosphate + N Ribosylnicotinamide C11H15N2O5 <-> H+ + Nicotinamide + Alpha-D-Ribose 1-phosphate  (cytosol)
   Genes: WP_011387675.1